Beta-alanine biosynthesis III

Organism: Triticum spelta subsp. spelta
Source: Plant Reactome R-TSP-1119297; GO: beta-alanine biosynthetic process (GO:0019483)

Inferred computationally, by protein orthology, from the curated rice pathway; names of forms and residue numbers follow that pathway's proteins.

Part of: Amino acid biosynthesis

Steps, following the curated links (steps without a link are placed after those that make their inputs):

1. Conversion of uracil to dihydrouracil
Inputs: NADPH + Ura
Outputs: 5,6-Dihydrouracil + NADP+
Location: plastid stroma
Enzyme or catalyst: Homologues of dihydropyrimidine dehydrogenase, dihydropyrimidine dehydrogenase (NADP+) activity (EC 1.3.1.2)
Where:
  Ura = uracil
  Homologues of dihydropyrimidine dehydrogenase = any of TraesTSP6A01G281000, TraesTSP6D01G296500, TraesTSP6B01G352400

2. Conversion of dihydrouracil to ureidopropionate
Inputs: H2O + 5,6-Dihydrouracil
Outputs: UPROP
Location: cytosol
Enzyme or catalyst: Homologues of dihydropyrimidinase, dihydropyrimidinase activity (EC 3.5.2.2)
Where:
  UPROP = N-carbamoyl-beta-alaninate
  Homologues of dihydropyrimidinase = any of TraesTSP3D01G355800, TraesTSP3A01G355400, TraesTSP3B01G396800
Leads to: step 3

3. Formation of Beta-alanine from ureidopropionate
Inputs: H2O + UPROP
Outputs: NH3 + CO2 + b-Ala
Location: cytosol
Enzyme or catalyst: Homologues of Beta-ureidopropionase, beta-ureidopropionase activity (EC 3.5.1.6)
Where:
  b-Ala = beta-alanine zwitterion
  Homologues of Beta-ureidopropionase = any of TraesTSP5B01G310000, TraesTSP5D01G314800, TraesTSP5A01G298200
Leads on, in another pathway, to: Beta-alanine betaine biosynthesis

Members (9): TraesTSP3A01G355400, TraesTSP3B01G396800, TraesTSP3D01G355800, TraesTSP5A01G298200, TraesTSP5B01G310000, TraesTSP5D01G314800, TraesTSP6A01G281000, TraesTSP6B01G352400, TraesTSP6D01G296500